Streptomycin biosynthesis - Haemophilus aegyptius
KEGG pathway haeg00521
Organism: Haemophilus aegyptius (Prokaryotes > Bacteria > other Gammaproteobacteria > Haemophilus)
Projected from a reference pathway through KEGG orthologs, so not all of it need apply to this organism.
Class: Metabolism > Biosynthesis of other secondary metabolites

Streptomycin is an aminocyclitol-aminoglycoside antibiotic produced by Streptomyces griseus. Streptomycin consists of aminocyclitol (streptidine), 6-deoxyhexose (streptose), and N-methyl-L-glucosamine moieties, which are formed by independent biosynthetic pathways. All of the moieties are derived from D-glucose. The streptidine moiety is synthesized via myo-inositol, which is then oxidized at C-1 and transaminated to give scyllo-inosamine. After phosphorylation, the compound is transamidinated by arginine. The same procedure is repeated at the C-3 position. The streptose moiety is made from D-glucose via a dTDP-glucose pathway. The exact biosynthetic route for the N-methyl-L-glucosamine moiety is unknown, though the biosynthetic gene cluster have been proposed.

## Reactions
- dTDP-glucose => dTDP-4-oxo-6-deoxy-D-glucose. dTDP-glucose <=> dTDP-4-oxo-6-deoxy-D-glucose + H2O (R06513, EC 4.2.1.46). Catalysed by dTDP-glucose 4,6-dehydratase: rffG (NCTC8502_00131).
- 1D-myo-Inositol 3-phosphate => myo-Inositol. 1D-myo-Inositol 3-phosphate + H2O <=> myo-Inositol + Orthophosphate (R01187, EC 3.1.3.25). Catalysed by myo-inositol-1(or 4)-monophosphatase: suhB (NCTC8502_00058).
